Isoprenoid biosynthesis in Thermoactinomyces vulgaris 2H

Genome GCF_005886755.1 (Bacilli); 11 of 18 orthologous groups present.

- GlpA, Glycerol-3-phosphate dehydrogenase (COG0578; EC 1.1.5.3): FA954_RS06745 (WP_049720226.1, 555 aa)
- GpsA, Glycerol-3-phosphate dehydrogenase (COG0240; EC 1.1.1.94): FA954_RS08485 (WP_049719991.1, 341 aa)
- DAK1, Dihydroxyacetone kinase (COG2376; EC 2.7.1.29;EC 2.7.1.121): FA954_RS06930 (WP_037996514.1, 333 aa), FA954_RS06935 (WP_037996459.1, 210 aa)
- LldD, Isopentenyl-diphosphate delta-isomerase (COG1304; EC 5.3.3.2): FA954_RS09895 (WP_037993634.1, 347 aa)
- Dxr, 1-deoxy-D-xylulose 5-phosphate reductoisomerase (COG0743; EC 1.1.1.267): FA954_RS06645 (WP_037997195.1, 385 aa)
- IspA, Geranylgeranyl pyrophosphate synthase (COG0142; EC 2.5.1.10): FA954_RS08420 (WP_037995321.1, 323 aa), FA954_RS08960 (WP_049719945.1, 298 aa)
- IspD, 2-C-methyl-D-erythritol 4-phosphate cytidylyltransferase (COG1211; EC 2.7.7.60): FA954_RS00530 (WP_232335178.1, 229 aa)
- IspE, 4-diphosphocytidyl-2-C-methyl-D-erythritol 2-phosphate synthase (COG1947; EC 2.7.1.148): FA954_RS00815 (WP_049720799.1, 297 aa)
- IspF, 2-C-methyl-D-erythritol 2,4-cyclodiphosphate synthase (COG0245; EC 4.6.1.12): FA954_RS00525 (WP_037996998.1, 159 aa)
- IspG, 4-hydroxy-3-methylbut-2-enyl diphosphate synthase IspG/GcpE (COG0821; EC 1.17.7.1;EC 1.17.7.3): FA954_RS05520 (WP_037995084.1, 368 aa)
- IspH, 4-Hydroxy-3-methylbut-2-enyl diphosphate reductase IspH (COG0761; EC 1.17.7.4): FA954_RS02800 (WP_037993122.1, 319 aa)
Not found in this genome: GldA (COG0371), PksG (COG3425), HMG1 (COG1257), ERG12 (COG1577), ERG8 (COG3890), MVD1 (COG3407), Idi (COG1443)
